Pathway: Glycine, serine and threonine metabolism - Arcobacter aquimarinus
KEGG pathway aaqi00260
Organism: Arcobacter aquimarinus (Prokaryotes > Bacteria > Campylobacterota > Arcobacter)
Genes are placed on KEGG's reference pathway by orthology. The organism may not use every step.
Class: Metabolism > Amino acid metabolism

Threonine biosynthesis, aspartate => homoserine => threonine (module M00018, complete in this genome)
1) L-Aspartate => 4-Phospho-L-aspartate. ATP + L-Aspartate <=> ADP + 4-Phospho-L-aspartate (R00480, EC 2.7.2.4). Catalysed by aspartate kinase: lysC (AAQM_1270).
2) 4-Phospho-L-aspartate => L-Aspartate 4-semialdehyde. L-Aspartate 4-semialdehyde + Orthophosphate + NADP+ <=> 4-Phospho-L-aspartate + NADPH + H+ (R02291, EC 1.2.1.11). Catalysed by aspartate-semialdehyde dehydrogenase: asd (AAQM_1958).
3) L-Aspartate 4-semialdehyde <=> L-Homoserine. L-Homoserine + NAD+ <=> L-Aspartate 4-semialdehyde + NADH + H+ (R01773, EC 1.1.1.3). Catalysed by homoserine dehydrogenase: hom (AAQM_0071). Alternatively: L-Homoserine + NADP+ <=> L-Aspartate 4-semialdehyde + NADPH + H+ (R01775, EC 1.1.1.3). Catalysed by homoserine dehydrogenase: hom.
4) L-Homoserine => O-Phospho-L-homoserine. ATP + L-Homoserine <=> ADP + O-Phospho-L-homoserine (R01771, EC 2.7.1.39). Catalysed by homoserine kinase: thrB (AAQM_2239).
5) O-Phospho-L-homoserine => L-Threonine. O-Phospho-L-homoserine + H2O <=> L-Threonine + Orthophosphate (R01466, EC 4.2.3.1). Catalysed by threonine synthase: thrC (AAQM_2211).

Ectoine biosynthesis, aspartate => ectoine (module M00033, complete in this genome)
1) L-Aspartate => 4-Phospho-L-aspartate. Reaction R00480 (lysC), as in step 1 of module M00018.
2) 4-Phospho-L-aspartate => L-Aspartate 4-semialdehyde. Reaction R02291 (asd), as in step 2 of module M00018.
3) L-Aspartate 4-semialdehyde => L-2,4-Diaminobutanoate. L-Glutamate + L-Aspartate 4-semialdehyde <=> 2-Oxoglutarate + L-2,4-Diaminobutanoate (R06977, EC 2.6.1.76). Catalysed by diaminobutyrate-2-oxoglutarate transaminase: ectB (AAQM_0637).
4) L-2,4-Diaminobutanoate => N(gamma)-Acetyldiaminobutyrate. L-2,4-Diaminobutanoate + Acetyl-CoA <=> N(gamma)-Acetyldiaminobutyrate + CoA (R06978, EC 2.3.1.178). Catalysed by L-2,4-diaminobutyric acid acetyltransferase: ectA (AAQM_0638).
5) N(gamma)-Acetyldiaminobutyrate => Ectoine. N(gamma)-Acetyldiaminobutyrate <=> H2O + Ectoine (R06979, EC 4.2.1.108). Catalysed by L-ectoine synthase: ectC (AAQM_0636).

Serine biosynthesis, glycerate-3P => serine (module M00020, partly present)
1) 3-Phospho-D-glycerate <=> 3-Phosphonooxypyruvate. 3-Phospho-D-glycerate + NAD+ <=> 3-Phosphonooxypyruvate + NADH + H+ (R01513, EC 1.1.1.95). Catalysed by D-3-phosphoglycerate dehydrogenase / 2-oxoglutarate reductase: serA (AAQM_2232).
2) 3-Phosphonooxypyruvate <=> O-Phospho-L-serine. Reaction R04173. No gene is listed for this step.
3) O-Phospho-L-serine => L-Serine. O-Phospho-L-serine + H2O <=> L-Serine + Orthophosphate (R00582, EC 3.1.3.3). Catalysed by phosphoserine phosphatase: serB (AAQM_0288).

Further reactions
Glycine <=> L-Serine. 5,10-Methylenetetrahydrofolate + Glycine + H2O <=> Tetrahydrofolate + L-Serine (R00945, EC 2.1.2.1). Catalysed by glycine hydroxymethyltransferase: glyA2 (AAQM_1680), glyA3 (AAQM_1684), glyA1 (AAQM_1768).
L-Serine => Pyruvate. L-Serine <=> Pyruvate + Ammonia (R00220, EC 4.3.1.19). Catalysed by threonine dehydratase: ilvA (AAQM_2206).
Ectoine => 5-Hydroxyectoine. Ectoine + 2-Oxoglutarate + Oxygen <=> 5-Hydroxyectoine + Succinate + CO2 (R08050, EC 1.14.11.55). Catalysed by ectoine hydroxylase: ectD (AAQM_0635).
L-Threonine => 2-Oxobutanoate. L-Threonine <=> 2-Oxobutanoate + Ammonia (R00996, EC 4.3.1.19). Catalysed by threonine dehydratase: ilvA.
L-Serine => Phosphatidylserine. CDP-diacylglycerol + L-Serine <=> CMP + Phosphatidylserine (R01800, EC 2.7.8.8). Catalysed by CDP-diacylglycerol---serine O-phosphatidyltransferase: pssA (AAQM_1222).
L-Serine => L-Tryptophan. L-Serine + Indoleglycerol phosphate <=> L-Tryptophan + D-Glyceraldehyde 3-phosphate + H2O (R02722, EC 4.2.1.20). Catalysed by tryptophan synthase alpha chain: trpA (AAQM_1941); tryptophan synthase beta chain: trpB2 (AAQM_1490), trpB1 (AAQM_1758).
2-Phospho-D-glycerate <=> 3-Phospho-D-glycerate (R01518, EC 5.4.2.12). Catalysed by 2,3-bisphosphoglycerate-independent phosphoglycerate mutase: pgm (AAQM_2163).

Modules complete in this genome
Ectoine biosynthesis, aspartate => ectoine (M00033)
Threonine biosynthesis, aspartate => homoserine => threonine (M00018)
